FAD biosynthesis in Chromatocurvus halotolerans

Class: Cofactor biosynthesis. Proteins placed by automatic annotation (unreviewed entries).

Sub-pathway: FAD from FMN
Step 1 of 1: FAD synthase (EC 2.7.7.2); riboflavin kinase (EC 2.7.1.26). Genes: EV688_11126 (A0A4R2KUQ3)
  FMN + ATP + H(+) = FAD + diphosphate [RHEA:17237]
  riboflavin + ATP = FMN + ADP + H(+) [RHEA:14357]
